Organism: Arabidopsis thaliana
Source: MapMan bin assignment (Mercator4 X4, Ensembl Plants 39)

Genes assigned to this bin (1):
- KAS III (3-ketoacyl-acyl carrier protein synthase III)

MapMan bin: Lipid metabolism > fatty acid synthesis > plastidial Type II fatty acid synthase (ptFAS) system > ketoacyl-ACP synthase activities > ketoacyl-ACP synthase III
Identifier: 5.1.5.2.3
Parent bin: Lipid metabolism > fatty acid synthesis > plastidial Type II fatty acid synthase (ptFAS) system > ketoacyl-ACP synthase activities
